Carbohydrate-active enzymes of one genome, by CAZy family (locus or protein name [GenBank protein]).
Glycoside Hydrolases (GH) in 56 proteins; GlycosylTransferases (GT) in 46 proteins; Carbohydrate Esterases (CE) in 4 proteins; Carbohydrate-Binding Modules (CBM) in 9 proteins

GH1 (4): EGX89_13575 [AYY49545.1]; EGX89_07240 [AYY48389.1]; EGX89_08785 [AYY51671.1]; EGX89_09615 [AYY48818.1]
GH2 (2): EGX89_10655 [AYY49009.1]; EGX89_19285 [AYY50583.1]
GH3 (2): EGX89_23295 [AYY51316.1]; EGX89_05485 (BglX) [AYY48064.1]
GH4 (3): EGX89_13725 [AYY49572.1]; EGX89_23940 [AYY51430.1]; EGX89_15985 [AYY49979.1]
GH5 (1): EGX89_16480 [AYY50066.1]
GH13 (5): EGX89_16670 [AYY50102.1]; EGX89_16695 (TreC) [AYY50106.1]; EGX89_04455 [AYY47869.1]; EGX89_12895 [AYY49420.1]; EGX89_02445 [AYY47507.1]
GH18 (1): EGX89_23725 [AYY51389.1]
GH23 (4): EGX89_09945 (MltC) [AYY48877.1]; EGX89_07590 (MltF) [AYY48455.1]; EGX89_03320 (EmtA) [AYY47661.1]; EGX89_17395 [AYY50234.1]
GH23+CBM50+CBM50 (1): EGX89_18555 [AYY50449.1]
GH24 (3): EGX89_12640 (fragment) [AYY49373.1]; EGX89_02095 [AYY47443.1]; EGX89_03785 [AYY47746.1]
GH31 (3): EGX89_13405 [AYY49514.1]; EGX89_14585 [AYY49722.1]; EGX89_17535 [AYY50261.1]
GH32 (1): EGX89_03190 [AYY47636.1]
GH37 (2): EGX89_12625 (TreF) [AYY49370.1]; EGX89_03275 [AYY47653.1]
GH38 (1): EGX89_16675 [AYY50103.1]
GH43 (1): EGX89_18010 [AYY50350.1]
GH63 (1): EGX89_10675 [AYY49013.1]
GH65 (1): EGX89_02410 [AYY47501.1]
GH73 (1): EGX89_22975 (FlgJ) [AYY51260.1]
GH77 (1): EGX89_12230 [AYY49296.1]
GH88 (1): EGX89_10285 [AYY48941.1]
GH102 (1): EGX89_09265 [AYY48755.1]
GH103 (1): EGX89_08710 [AYY48649.1]
GH105 (1): EGX89_04155 [AYY47814.1]
GH127 (1): EGX89_12965 [AYY49433.1]
GH154 (1): EGX89_10295 [AYY48942.1]
GH186 (2): EGX89_22815 [AYY51776.1]; EGX89_01690 [AYY47368.1]
GHnc (4): EGX89_13675 [AYY51711.1]; EGX89_12890 [AYY49419.1]; EGX89_00065 [AYY47179.1]; EGX89_23070 (YceG) [AYY51277.1]
GT2 (10): EGX89_05125 (WcaA) [AYY51635.1]; EGX89_22820 (MdoH) [AYY51232.1]; EGX89_08375 [AYY48591.1]; EGX89_05025 [AYY47977.1]; EGX89_13215 [AYY49479.1]; EGX89_04480 [AYY47874.1]; EGX89_13180 [AYY49472.1]; EGX89_06070 [AYY48173.1]; EGX89_05105 (WcaE) [AYY47993.1]; EGX89_09520 [AYY48802.1]
GT4 (7): EGX89_05080 (WcaI) [AYY47988.1]; EGX89_05020 [AYY47976.1]; EGX89_13245 [AYY49485.1]; EGX89_08370 [AYY48590.1]; EGX89_08365 [AYY48589.1]; EGX89_05010 [AYY47974.1]; EGX89_05050 (WcaL) [AYY47982.1]
GT5 (1): EGX89_12270 (GlgA) [AYY49303.1]
GT8 (3): EGX89_13230 [AYY49482.1]; EGX89_13225 [AYY49481.1]; EGX89_13235 [AYY49483.1]
GT9 (3): EGX89_13220 (RfaQ) [AYY49480.1]; EGX89_13200 (RfaF) [AYY49476.1]; EGX89_13205 (RfaC) [AYY49477.1]
GT19 (1): EGX89_18410 [AYY50427.1]
GT20 (1): EGX89_04250 [AYY47832.1]
GT26 (1): EGX89_14210 [AYY49658.1]
GT28 (1): EGX89_17910 (MurG) [AYY50332.1]
GT30 (1): EGX89_13255 [AYY49487.1]
GT35 (2): EGX89_12265 [AYY49302.1]; EGX89_12235 [AYY49297.1]
GT51 (4): EGX89_18230 [AYY50392.1]; EGX89_07370 [AYY48412.1]; EGX89_11270 [AYY49122.1]; EGX89_12130 [AYY49278.1]
GT56 (1): EGX89_14200 [AYY49656.1]
GT73 (1): EGX89_23550 (WaaZ) [AYY51360.1]
GT83 (1): EGX89_06085 [AYY48176.1]
GT84+GH189+GH94 (1): EGX89_18935 [AYY50517.1]
GT119 (2): EGX89_17905 (FtsW) [AYY50331.1]; EGX89_20875 (RodA) [AYY50884.1]
GT120 (1): EGX89_14205 [AYY49657.1]
GT121 (1): EGX89_13210 (fragment) [AYY49478.1]
GT134 (1): EGX89_05030 [AYY47978.1]
GTnc (2): EGX89_05115 (WcaC) [AYY47995.1]; EGX89_05015 [AYY47975.1]
CE4+GH153 (1): EGX89_09525 (PgaB) [AYY48803.1]
CE8 (1): EGX89_21570 [AYY51768.1]
CE9 (1): EGX89_21050 [AYY50911.1]
CE11 (1): EGX89_17940 [AYY50338.1]
CBM34+GH13 (1): EGX89_19585 [AYY50636.1]
CBM48+GH13 (2): EGX89_12280 (GlgX) [AYY49305.1]; EGX89_12285 (GlgB) [AYY49306.1]
CBM50 (5): EGX89_09650 [AYY48825.1]; EGX89_08510 (LysM) [AYY48617.1]; EGX89_08950 (NlpD) [AYY48694.1]; EGX89_09545 [AYY51675.1]; EGX89_04050 (MepM) [AYY47795.1]

The entry described above is Citrobacter freundii FDAARGOS_549.